One subsystem of EMBL GEMs Cyclobacterium lianum CGMCC 1 6102, a genome-scale metabolic model of Cyclobacterium lianum CGMCC 1 6102: 19 reactions and 14 genes.
The model file names no subsystems; reactions are grouped by the subsystem or pathway that their identifiers have in BiGG, VMH, KEGG or MetaCyc, so a group may be only a fragment of its pathway.

1. Adenosylhomocysteinase, EC 3.3.1.1
   S-Adenosyl-L-homocysteine + H2O <=> Adenosine + L-Homocysteine  (cytosol)
   Genes: WP_073094780.1

2. Cystathionine beta synthase, EC 4.2.1.22
   L-Homocysteine + L-Serine => L-Cystathionine + H2O  (cytosol)
   Genes: WP_073097011.1

3. Cystathionine g lyase, EC 4.4.1.1
   L-Cystathionine + H2O => 2-Oxobutanoate + L-Cysteine + Ammonium  (cytosol)
   Genes: WP_073094554.1 or WP_073097119.1

4. Metb1, EC 2.5.1.48
   L-Cysteine + O Acetyl L homoserine => Acetate + L-Cystathionine + H+  (cytosol)
   Genes: WP_073097119.1

5. Cystathionine b-lyase, EC 4.4.1.8
   L-Cystathionine + H2O => L-Homocysteine + Ammonium + Pyruvate  (cytosol)
   Genes: WP_073097119.1

6. Methionine synthase, EC 2.1.1.13
   5-Methyltetrahydrofolate + L-Homocysteine => H+ + L-Methionine + 5,6,7,8-Tetrahydrofolate  (cytosol)
   Genes: WP_073095087.1

7. Methionine adenosyltransferase, EC 2.5.1.6
   ATP + H2O + L-Methionine => S-Adenosyl-L-methionine + Phosphate + Diphosphate  (cytosol)
   Genes: WP_073090199.1

8. Methionine g lyase, EC 4.4.1.11
   H2O + L-Methionine => 2-Oxobutanoate + Ammonium + Methanethiol  (cytosol)
   Genes: WP_073094171.1

9. Methionine oxidation (spontaneous)
   Hydrogen peroxide + L-Methionine => H2O + L-Methionine Sulfoxide  (cytosol)
   Genes: none (spontaneous)

10. L-methionine-S-oxide reductase, EC 1.8.4.14
   L-Methionine Sulfoxide + Reduced thioredoxin => H2O + L-Methionine + Oxidized thioredoxin  (cytosol)
   Genes: WP_073093373.1 or (WP_073093373.1 and WP_073094986.1) or (WP_073093373.1 and WP_073096414.1)

11. Methionine oxidation 2 (spontaneous)
   Hydrogen peroxide + L-Methionine => H2O + L-methionine-R-sulfoxide  (cytosol)
   Genes: none (spontaneous)

12. L-methionine-R-sulfoxide reductase, EC 1.8.4.14
   L-methionine-R-sulfoxide + Reduced thioredoxin => H2O + L-Methionine + Oxidized thioredoxin  (cytosol)
   Genes: WP_073094257.1 or (WP_073094257.1 and WP_073094986.1) or (WP_073094257.1 and WP_073096414.1)

13. METS, EC 2.1.1.13
   5-Methyltetrahydrofolate + L-Homocysteine => L-Methionine + 5,6,7,8-Tetrahydrofolate  (cytosol)
   Genes: WP_073095087.1

14. O-succinylhomoserine lyase (L-cysteine), EC 2.5.1.48
   L-Cysteine + O-Succinyl-L-homoserine => L-Cystathionine + H+ + Succinate  (cytosol)
   Genes: WP_073094554.1 or WP_073097119.1 or (WP_073094171.1 and WP_073097119.1)

15. Homoserine O trans acetylase, EC 2.3.1.31
   Acetyl-CoA + L-Homoserine <=> CoA + O Acetyl L homoserine  (cytosol)
   Genes: WP_073093032.1 or WP_073093406.1 or WP_073093408.1

16. O acetylhomoserine  thiol  lyase, EC 2.5.1.49
   Hydrogen sulfide + O Acetyl L homoserine => Acetate + H+ + L-Homocysteine  (cytosol)
   Genes: WP_073093406.1 or WP_073097119.1

17. Homoserine O-succinyltransferase, EC 2.3.1.46
   L-Homoserine + Succinyl-CoA => CoA + O-Succinyl-L-homoserine  (cytosol)

18. O-succinylhomoserine lyase (H2S), EC 2.5.1.48
   Hydrogen sulfide + O-Succinyl-L-homoserine => H+ + L-Homocysteine + Succinate  (cytosol)
   Genes: WP_073093406.1 or WP_073094554.1 or WP_073097119.1

19. O succinylhomoserine lyase  elimination   reversible, EC 4.2.99.9
   H2O + O-Succinyl-L-homoserine => 2-Oxobutanoate + H+ + Ammonium + Succinate  (cytosol)
   Genes: WP_073094554.1 or WP_073097119.1 or (WP_073094171.1 and WP_073097119.1)

Genes: WP_073094780.1, WP_073093406.1, WP_073097119.1, WP_073094554.1, WP_073097011.1, WP_073093032.1, WP_073093408.1, WP_073090199.1, WP_073094171.1, WP_073095087.1, WP_073093373.1, WP_073094986.1, WP_073096414.1, WP_073094257.1

Subsystem: Methionine Metabolism